# Solute transport > carrier-mediated transport > CPA superfamily > CPA-2 family > proton:monovalent cation antiporter (CHX)

Organism: Oryza brachyantha
Source: MapMan bin assignment (PLAZA 5.0)

Genes assigned to this bin (13):
OB12G26960, OB12G25770, LOC102702990, OB05G18630, LOC102721364, OB08G29670, OB01G43920, OB09G24910, OB11G11120, OB12G11320, OB01G43930, LOC102710278, OB08G11420

Identifier: 24.2.8.2.1
Parent bin: Solute transport > carrier-mediated transport > CPA superfamily > CPA-2 family
